Protein modification > targeting peptide maturation > mitochondrion
Daucus carota, MapMan bin assignment (PLAZA 5.0)

Identifier: 18.11.2
Parent bin: Protein modification > targeting peptide maturation
Child terms with annotated genes: Protein modification > targeting peptide maturation > mitochondrion > IMP inner mitochondrial membrane signal peptidase heterodimer (4); Protein modification > targeting peptide maturation > mitochondrion > MPP mitochondrial signal peptidase heterodimer (5); Protein modification > targeting peptide maturation > mitochondrion > preprotein processing peptidase (ICP55) (2); Protein modification > targeting peptide maturation > mitochondrion > mitochondrial intermediate peptidase (OCT1/MIP) (1); Protein modification > targeting peptide maturation > mitochondrion > preprotein processing peptidase (ATP23) (1); Protein modification > targeting peptide maturation > mitochondrion > targeting peptid degrading peptidase (PreP) (3)

Protein modification > targeting peptide maturation > mitochondrion > IMP inner mitochondrial membrane signal peptidase heterodimer (4):
DCAR_011314, DCAR_015088, DCAR_019629, DCAR_027949

Protein modification > targeting peptide maturation > mitochondrion > MPP mitochondrial signal peptidase heterodimer (5):
DCAR_022720, DCAR_023806, DCAR_005653, DCAR_028640, DCAR_011045

Protein modification > targeting peptide maturation > mitochondrion > preprotein processing peptidase (ICP55) (2):
DCAR_005279, DCAR_024065

Protein modification > targeting peptide maturation > mitochondrion > mitochondrial intermediate peptidase (OCT1/MIP) (1):
- DCAR_018091

Protein modification > targeting peptide maturation > mitochondrion > preprotein processing peptidase (ATP23) (1):
DCAR_021745

Protein modification > targeting peptide maturation > mitochondrion > targeting peptid degrading peptidase (PreP) (3):
DCAR_001621, DCAR_001622, DCAR_029027
